Organism: Streptomyces corchorusii. Proteins placed by automatic annotation (unreviewed entries).

Sub-pathway: L-valine from pyruvate
Step 1 of 4: acetolactate synthase (EC 2.2.1.6). Genes: AQJ11_22220 (A0A101Q7F7), AQJ11_22225 (A0A124HM23)
  2 pyruvate + H(+) = (2S)-2-acetolactate + CO2 [RHEA:25249]
Step 2 of 4: ketol-acid reductoisomerase (NADP(+)) (EC 1.1.1.86); ketol-acid reductoisomerase [NAD(P)(+)] (EC 1.1.1.383). Genes: AQJ11_44725 (A0A101PM05), AQJ11_22215 (A0A101Q6X3)
  (2R)-2,3-dihydroxy-3-methylbutanoate + NADP(+) = (2S)-2-acetolactate + NADPH + H(+) [RHEA:22068]
Step 3 of 4: dihydroxy-acid dehydratase (EC 4.2.1.9). Genes: ilvD (AQJ11_15615, A0A101QBD8)
  (2R,3R)-2,3-dihydroxy-3-methylpentanoate = (S)-3-methyl-2-oxopentanoate + H2O [RHEA:27694]
  (2R)-2,3-dihydroxy-3-methylbutanoate = 3-methyl-2-oxobutanoate + H2O [RHEA:24809]
Step 4 of 4: branched-chain-amino-acid transaminase (EC 2.6.1.42). Genes: AQJ11_22150 (A0A117QF80)
  L-isoleucine + 2-oxoglutarate = (S)-3-methyl-2-oxopentanoate + L-glutamate [RHEA:24801]
  L-leucine + 2-oxoglutarate = 4-methyl-2-oxopentanoate + L-glutamate [RHEA:18321]
  L-valine + 2-oxoglutarate = 3-methyl-2-oxobutanoate + L-glutamate [RHEA:24813]

Pathway: L-valine biosynthesis (amino-acid biosynthesis) in Streptomyces corchorusii.
